A KEGG organism pathway
Organism: Moraxella bovis (Prokaryotes > Bacteria > other Gammaproteobacteria > Moraxella)
Projected from a reference pathway through KEGG orthologs, so not all of it need apply to this organism.

Reactions
1D-myo-Inositol 3-phosphate => myo-Inositol. 1D-myo-Inositol 3-phosphate + H2O <=> myo-Inositol + Orthophosphate (R01187, EC 3.1.3.25). Catalysed by myo-inositol-1(or 4)-monophosphatase: DQF64_03685.
Inositol 1-phosphate => myo-Inositol. Inositol 1-phosphate + H2O <=> myo-Inositol + Orthophosphate (R01185, EC 3.1.3.25). Catalysed by myo-inositol-1(or 4)-monophosphatase: DQF64_03685.
Glycerone phosphate => D-Glyceraldehyde 3-phosphate. D-Glyceraldehyde 3-phosphate <=> Glycerone phosphate (R01015, EC 5.3.1.1). Catalysed by triosephosphate isomerase (TIM): DQF64_00935.
myo-Inositol 4-phosphate => myo-Inositol. myo-Inositol 4-phosphate + H2O <=> myo-Inositol + Orthophosphate (R01186, EC 3.1.3.25). Catalysed by myo-inositol-1(or 4)-monophosphatase: DQF64_03685.

This pathway is Inositol phosphate metabolism - Moraxella bovis.
KEGG pathway mboi00562
Class: Metabolism > Carbohydrate metabolism
